A KEGG organism pathway
Organism: Butyricicoccus porcorum (Prokaryotes > Bacteria > Clostridia > Butyricicoccus)
Genes are placed on KEGG's reference pathway by orthology. The organism may not use every step.

## Reactions
- myo-Inositol <=> 2,4,6/3,5-Pentahydroxycyclohexanone. myo-Inositol + NAD+ <=> 2,4,6/3,5-Pentahydroxycyclohexanone + NADH + H+ (R01183, EC 1.1.1.18). Catalysed by myo-inositol 2-dehydrogenase / D-chiro-inositol 1-dehydrogenase: ACLM7Z_00770, iolG (ACLM7Z_04645), ACLM7Z_05620, ACLM7Z_07550, iolG (ACLM7Z_09665), iolG (ACLM7Z_10690), iolG (ACLM7Z_10810), ACLM7Z_10860.
- 5-Deoxy-D-glucuronate <=> 2-Deoxy-5-keto-D-gluconic acid (R08503, EC 5.3.1.30). Catalysed by 5-deoxy-glucuronate isomerase: ACLM7Z_14375.
- Glycerone phosphate => D-Glyceraldehyde 3-phosphate. D-Glyceraldehyde 3-phosphate <=> Glycerone phosphate (R01015, EC 5.3.1.1). Catalysed by triosephosphate isomerase (TIM): tpiA (ACLM7Z_01975).
- 1D-chiro-Inositol <=> 1-Keto-D-chiro-inositol. 1D-chiro-Inositol + NAD+ <=> 1-Keto-D-chiro-inositol + NADH + H+ (R09951, EC 1.1.1.369). Catalysed by myo-inositol 2-dehydrogenase / D-chiro-inositol 1-dehydrogenase: ACLM7Z_00770, iolG, ACLM7Z_05620, ACLM7Z_07550, ACLM7Z_10860.
- 1-Keto-D-chiro-inositol <=> 2,4,6/3,5-Pentahydroxycyclohexanone (R09952, EC 5.3.99.11). Catalysed by 2-keto-myo-inositol isomerase: ACLM7Z_10805.

Name of this pathway: Inositol phosphate metabolism - Butyricicoccus porcorum
KEGG pathway bpoc00562
Class: Metabolism > Carbohydrate metabolism
